EMBL GEMs Stappia indica SBBC 49: Nitrogen metabolism
Organism: Stappia indica SBBC 49
6 reactions and 9 genes.
The model file names no subsystems; reactions are grouped by the subsystem or pathway that their identifiers have in BiGG, VMH, KEGG or MetaCyc, so a group may be only a fragment of its pathway.

1. Allantoinase, EC 3.5.2.5
   Allantoin + H2O -> Allantoate + H+  (cytosol)
   Genes: WP_067222405.1

2. GLYCL 2, EC 2.1.2.10
   CO2 + 5,10-Methylenetetrahydrofolate + NADH + Ammonium -> Glycine + NAD+ + 5,6,7,8-Tetrahydrofolate  (cytosol)
   Genes: WP_067219022.1 or WP_067220681.1 or WP_067220808.1

3. Carboxylic acid dissociation
   CO2 + H2O <-> Carbonic acid  (cytosol)
   Genes: WP_067224465.1

4. Nitrate reductase (Ubiquinol-8)
   Ubiquinol-8 [cytosol] + Nitrate [periplasm] -> Ubiquinone-8 [cytosol] + H2O [periplasm] + Nitrite [periplasm]
   Genes: WP_067215446.1 and WP_067215449.1 and WP_067215452.1

5. Nitrate reductase (Menaquinol-8) (periplasm), EC 1.7.99.4
   Menaquinol 8 [cytosol] + Nitrate [periplasm] -> Menaquinone 8 [cytosol] + H2O [periplasm] + Nitrite [periplasm]
   Genes: WP_067215446.1 and WP_067215449.1 and WP_067215452.1

6. Ureidoglycolate hydrolase, EC 3.5.3.19
   2 H+ + H2O + (-)-Ureidoglycolate -> CO2 + Glyoxylate + 2 Ammonium  (cytosol)
   Genes: WP_067223666.1